Clusters of the STRING functional association network
Organism: Achromobacter denitrificans

Mostly uncharacterized, incl. Nucleobase catabolic process, and Cupin domain: OLU10269.1, OLU10368.1, OLU10146.1, OLU09974.1, OLU09455.1, OLU09277.1, OLU09253.1, OLU09254.1, OLU09256.1, OLU09257.1, OLU09258.1, OLU09259.1, OLU08993.1, OLU08994.1, OLU08995.1, OLU08059.1, OLU07032.1, OLU06874.1, OLU06875.1, OLU06307.1, OLU05674.1, OLU05583.1, OLU05584.1, OLU05585.1, OLU05620.1, OLU05587.1, OLU05588.1, OLU05589.1, OLU05590.1, OLU05591.1, OLU05613.1, OLU02346.1, OLU02347.1
Mostly uncharacterized, incl. Isochorismatase family, and 2Fe-2S iron-sulfur cluster binding domain: OLU10368.1, OLU09974.1, OLU09455.1, OLU09277.1, OLU09254.1, OLU09256.1, OLU09257.1, OLU09258.1, OLU09259.1, OLU06307.1, OLU05674.1, OLU05583.1, OLU05584.1, OLU05585.1, OLU05620.1, OLU05587.1, OLU05588.1, OLU05589.1, OLU05590.1, OLU05591.1, OLU05613.1, OLU02346.1, OLU02347.1
Mixed, incl. Isochorismatase family, and Helix-turn-helix domain: OLU10368.1, OLU09974.1, OLU09455.1, OLU09277.1, OLU09254.1, OLU09256.1, OLU09257.1, OLU09258.1, OLU09259.1, OLU06307.1, OLU05674.1, OLU05613.1, OLU02346.1, OLU02347.1
Mixed, incl. Aspartate dehydrogenase activity, and Thiamine pyrophosphate enzyme, central domain: OLU09277.1, OLU09254.1, OLU09256.1, OLU09257.1, OLU09258.1, OLU09259.1
Mixed, incl. Tricarboxylic acid metabolic process, and Corrinoid adenosyltransferase PduO/GlcC-like: OLU05583.1, OLU05584.1, OLU05585.1, OLU05587.1, OLU05590.1
Mixed, incl. GlcNAc-PI de-N-acetylase, and Ureidoglycolate lyase: OLU10269.1, OLU10146.1, OLU09253.1, OLU08993.1, OLU08994.1, OLU08995.1, OLU08059.1, OLU07032.1, OLU06874.1, OLU06875.1
Mixed, incl. GlcNAc-PI de-N-acetylase, and Protein of unknown function DUF72: OLU10269.1, OLU10146.1, OLU09253.1, OLU08059.1, OLU07032.1
Mostly uncharacterized, incl. Fatty acid desaturase, and Putative regulatory protein: OLU09892.1, OLU06315.1, OLU06316.1, OLU06317.1, OLU06319.1, OLU06320.1, OLU01469.1, OLU01449.1, OLU01450.1, OLU01451.1, OLU01452.1, OLU01453.1, OLU01455.1, OLU01470.1
Mixed, incl. Fatty acid desaturase, and Putative regulatory protein: OLU01469.1, OLU01449.1, OLU01450.1, OLU01451.1, OLU01452.1, OLU01453.1
Mixed, incl. Fatty acid biosynthesis, and Phospholipid biosynthesis: OLU09731.1, recO, rnc, lepB, lepA, OLU09649.1, OLU09713.1, OLU09650.1, rpoE, OLU09652.1, fabF, acpP, fabG, fabD, fabH, plsX, maf, OLU09661.1, OLU09662.1, accD, OLU08613.1, OLU06964.1, OLU05144.1, accA, accC-2, OLU03981.1, fabV, plsY, fabI-2
Mixed, incl. Acetyltransferase (GNAT) domain, and NAD binding domain of 6-phosphogluconate dehydrogenase: OLU06315.1, OLU06316.1, OLU06317.1, OLU06319.1, OLU06320.1
Fatty acid biosynthesis, and Phospholipid biosynthesis: OLU09731.1, fabF, acpP, fabG, fabD, fabH, plsX, accD, OLU08613.1, OLU06964.1, OLU05144.1, accA, accC-2, OLU03981.1, plsY, fabI-2
Mixed, incl. Glyoxalase-like domain, and alanyl-tRNA aminoacylation: OLU08408.1, OLU08435.1, OLU08410.1, OLU08411.1, OLU01189.1, OLU01206.1
Fatty acid biosynthesis, and S-acyltransferase activity: OLU09731.1, fabF, acpP, fabG, fabD, fabH, accD, OLU08613.1, accA, accC-2, OLU03981.1
Cilium: flhB, flhA, BVK87_26485, flgM, flgA, flgB, flgC, flgD, flgE, flgF, flgG, flgH, flgI, flgJ, flgK, flgL, OLU02095.1, OLU02090.1, OLU00171.1, fliA, motA, motB, OLT99557.1, fliS, OLT99332.1, OLT99333.1, OLT99334.1, fliE, fliF, fliG, fliH, fliI, fliJ, OLT99341.1, fliL, fliM, fliN, fliO, fliP, fliQ, fliR
Fatty acid biosynthesis: fabF, acpP, fabG, fabD, fabH
Cilium: flhB, flhA, flgA, flgB, flgC, flgD, flgE, flgF, flgG, flgH, flgI, flgJ, flgK, flgL, OLU00171.1, fliA, motA, motB, OLT99557.1, fliS, fliE, fliF, fliG, fliH, fliI, fliJ, OLT99341.1, fliL, fliM, fliN, fliO, fliP, fliQ, fliR
Bacterial-type flagellum, and Bacterial flagellum biogenesis: flhB, flhA, flgA, flgB, flgC, flgD, flgE, flgF, flgG, flgH, flgI, flgJ, flgK, flgL, OLU00171.1, OLT99557.1, fliS, fliE, fliF, fliG, fliH, fliI, fliL, fliM, fliN, fliO, fliP, fliQ, fliR
Bacterial flagellum, and Bacterial flagellin N-terminal helical region: flgA, flgB, flgC, flgD, flgE, flgF, flgG, flgH, flgI, flgJ, flgK, flgL, OLU00171.1, OLT99557.1, fliS, fliE
Bacterial flagellum: flgB, flgC, flgD, flgE, flgF, flgG, flgH, flgI, flgJ, fliE
Flagellar basal body rod protein, N-terminal, and Flagella basal body rod protein: flgB, flgC, flgD, flgE, flgF
Bacterial-type flagellum basal body, and Bacterial flagellum protein export: flhB, flhA, fliF, fliG, fliH, fliI, fliL, fliM, fliN, fliO, fliP, fliQ, fliR
Type III flagellar switch regulator (C-ring) FliN C-term, and FliP family: fliM, fliN, fliP, fliQ, fliR
Bacterial flagellum protein export, and Cytoskeletal motor activity: flhB, flhA, fliF, fliG, fliH, fliI
Taxis, and Methyltransferase, chemotaxis proteins: OLU09929.1, OLU09354.1, OLU09355.1, OLU09365.1, OLU09356.1, OLU09357.1, OLU06950.1, OLU06656.1, cheD, OLU02371.1, OLU02372.1, cheB, cheY, cheZ, OLU02391.1, OLU02390.1, OLU01432.1, cheB-2, OLU00179.1, OLT99236.1, cheA, cheW, OLT98719.1, OLT98674.1, OLT98669.1
Taxis, and Methyltransferase, chemotaxis proteins: OLU09929.1, OLU09354.1, OLU09355.1, OLU09365.1, OLU09356.1, OLU09357.1, cheD, OLU02371.1, OLU02372.1, cheB, cheY, cheZ, OLU02391.1, OLU02390.1, OLU01432.1, cheB-2, OLU00179.1, OLT99236.1, cheA, cheW
Mixed, incl. Two component signalling adaptor domain, and Histidine Phosphotransfer domain: OLU09929.1, OLU09354.1, OLU09355.1, OLU09365.1, OLU09356.1, OLU09357.1, OLU01432.1, cheB-2, OLU00179.1, OLT99236.1
Two component signalling adaptor domain, and Chemotaxis methyl-accepting receptor: OLU09354.1, OLU09355.1, OLU09365.1, OLU09356.1, OLU09357.1
Bacterial chemotaxis: cheD, OLU02371.1, OLU02372.1, cheB, cheY, cheZ, OLU02391.1, OLU02390.1, cheA, cheW
Two component signalling adaptor domain, and Demethylation: OLU02371.1, cheB, OLU02390.1, cheA, cheW
Diguanylate cyclase, and Putative diguanylate phosphodiesterase: OLU10367.1, OLU10369.1, OLU10379.1, OLU10401.1, OLU09965.1, OLU09045.1, OLU09050.1, OLU09051.1, OLU09063.1, OLU08948.1, OLU08530.1, OLU08531.1, OLU08238.1, BVK87_12625, OLU07741.1, OLU07743.1, OLU06882.1, OLU06883.1, OLU06692.1, OLU06639.1, OLU06312.1, OLU06333.1, OLU05706.1, OLU05733.1, OLU05678.1, OLU05169.1, OLU05170.1, OLU05171.1, OLU05172.1, OLU05173.1, OLU04470.1, OLU03407.1, OLU03347.1, OLU03281.1, OLU01434.1, OLU01205.1, OLT99655.1, OLT99656.1, OLT99150.1, OLT98851.1, OLT98727.1
Diguanylate cyclase, and Putative diguanylate phosphodiesterase: OLU10367.1, OLU10369.1, OLU10379.1, OLU09965.1, OLU09045.1, OLU09050.1, OLU09063.1, OLU08948.1, OLU08530.1, OLU08531.1, OLU08238.1, BVK87_12625, OLU07741.1, OLU07743.1, OLU06882.1, OLU06883.1, OLU06692.1, OLU06639.1, OLU06312.1, OLU06333.1, OLU05706.1, OLU05733.1, OLU05678.1, OLU05172.1, OLU05173.1, OLU04470.1, OLU03407.1, OLU03347.1, OLU01434.1, OLU01205.1, OLT98851.1, OLT98727.1
Putative diguanylate phosphodiesterase, and Motif C-terminal to PAS motifs (likely to contribute to PAS structural domain): OLU10369.1, OLU10379.1, OLU09045.1, OLU09050.1, OLU09063.1, OLU08530.1, OLU08531.1, OLU08238.1, BVK87_12625, OLU07741.1, OLU06882.1, OLU06883.1, OLU06692.1, OLU06333.1, OLU05706.1, OLU05733.1, OLU05678.1, OLU05173.1, OLU01434.1, OLU01205.1, OLT98851.1, OLT98727.1
Putative diguanylate phosphodiesterase, and Motif C-terminal to PAS motifs (likely to contribute to PAS structural domain): OLU09045.1, OLU09050.1, OLU09063.1, OLU08530.1, OLU08531.1, OLU08238.1, BVK87_12625, OLU07741.1, OLU06882.1, OLU06883.1, OLU05706.1, OLU05733.1, OLU05678.1, OLU05173.1, OLU01434.1, OLU01205.1, OLT98851.1
Motif C-terminal to PAS motifs (likely to contribute to PAS structural domain), and Putative diguanylate phosphodiesterase: OLU09045.1, OLU09050.1, OLU09063.1, OLU08530.1, OLU08531.1, OLU08238.1, OLU05733.1, OLU05173.1, OLU01434.1, OLU01205.1, OLT98851.1
Motif C-terminal to PAS motifs (likely to contribute to PAS structural domain), and Diguanylate cyclase, GGDEF domain: OLU09045.1, OLU09063.1, OLU08530.1, OLU01434.1, OLU01205.1
Negative regulation of locomotion, and CSS motif domain associated with EAL: OLU10367.1, OLU08948.1, OLU07743.1, OLU06639.1, OLU05172.1, OLU03407.1
Mixed, incl. Sigma factor PP2C-like phosphatases, and STAS domain: OLU05169.1, OLU05170.1, OLU05171.1, OLT99655.1, OLT99656.1, OLT99150.1
Mixed, incl. Bacterial regulatory protein, Fis family, and Sigma-54, DNA binding domain: norR, OLU07518.1, OLU05707.1, OLU05709.1, OLU02394.1, rpoN, OLU01203.1, OLU01209.1, OLU01204.1, OLU00768.1, OLU00769.1
Sigma-54, DNA binding domain, and Bacterial regulatory protein, Fis family: norR, OLU02394.1, rpoN, OLU01203.1, OLU01209.1, OLU01204.1
